Sec pathway in Thiohalobacter thiocyanaticus FOKN1

Genome GCF_002356355.1 (Gammaproteobacteria); 8 of 9 orthologous groups present.

- SecA, Preprotein translocase subunit SecA (COG0653): CFK21_RS12970 (WP_096367055.1, 910 aa)
- SecB, Preprotein translocase subunit SecB (COG1952): CFK21_RS01375 (WP_096364001.1, 156 aa)
- SecE, Preprotein translocase subunit SecE (COG0690): CFK21_RS13290 (WP_096367114.1, 122 aa)
- SecG, Protein translocase subunit SecG (COG1314): CFK21_RS08305 (WP_096366218.1, 137 aa)
- SecY, Preprotein translocase subunit SecY (COG0201): CFK21_RS13125 (WP_096367082.1, 448 aa)
- Srp, Signal recognition particle GTPase Srp/Ffh (COG0541): CFK21_RS12080 (WP_096366895.1, 451 aa)
- FtsY, Signal recognition particle GTPase FtsY (COG0552): CFK21_RS14930 (WP_096367398.1, 352 aa)
- YidC, Membrane protein insertase Oxa1/YidC/SpoIIIJ (COG0706): CFK21_RS00975 (WP_096363851.1, 545 aa)
Not found in this genome: Oxa1 (COG1422)
